Cell Envelope Biosynthesis in Eudoraea adriatica DSM 19308
Subsystem of EMBL GEMs Eudoraea adriatica DSM 19308, a genome-scale metabolic model of Eudoraea adriatica DSM 19308. It holds 118 reactions and 42 genes.
The model file names no subsystems; reactions are grouped by the subsystem or pathway that their identifiers have in BiGG, VMH, KEGG or MetaCyc, so a group may be only a fragment of its pathway.

1. 3-oxoacyl-[acyl-carrier-protein] reductase (n-C4:0) (3OAR40), EC 1.1.1.100
   Acetoacetyl-ACP + H+ + NADPH <-> (3R)-3-Hydroxyacyl-[acyl-carrier protein] + NADP+  (cytosol)
   Genes: WP_019668274.1 or WP_019669260.1 or WP_019669410.1 or WP_019669502.1 or WP_019669771.1 or WP_019669840.1

2. 3-hydroxyacyl-[acyl-carrier-protein] dehydratase (n-C4:0) (3HAD40), EC 4.2.1.58
   (3R)-3-Hydroxyacyl-[acyl-carrier protein] -> But-2-enoyl-[acyl-carrier protein] + H2O  (cytosol)
   Genes: WP_019669697.1

3. Enoyl-[acyl-carrier-protein] reductase (NADH) (n-C4:0) (EAR40x), EC 2.3.1.-
   But-2-enoyl-[acyl-carrier protein] + H+ + NADH -> Butyryl-ACP (n-C4:0ACP) + NAD+  (cytosol)
   Genes: WP_019669469.1 or WP_019670112.1

4. 3-oxoacyl-[acyl-carrier-protein] synthase (n-C6:0) (3OAS60), EC 2.3.1.86
   Butyryl-ACP (n-C4:0ACP) + H+ + Malonyl-[acyl-carrier protein] -> 3-Oxohexanoyl-[acyl-carrier protein] + Acyl carrier protein + CO2  (cytosol)
   Genes: WP_019669249.1 or WP_019669284.1 or WP_019669698.1 or WP_019671461.1

5. 3-oxoacyl-[acyl-carrier-protein] reductase (n-C6:0) (3OAR60), EC 2.3.1.86
   3-Oxohexanoyl-[acyl-carrier protein] + H+ + NADPH <-> (R)-3-Hydroxyhexanoyl-[acyl-carrier protein] + NADP+  (cytosol)
   Genes: WP_019668274.1 or WP_019669260.1 or WP_019669410.1 or WP_019669502.1 or WP_019669771.1 or WP_019669840.1

6. 3-hydroxyacyl-[acyl-carrier-protein] dehydratase (n-C6:0) (3HAD60), EC 4.2.1.59
   (R)-3-Hydroxyhexanoyl-[acyl-carrier protein] -> H2O + Trans-Hex-2-enoyl-[acyl-carrier protein]  (cytosol)
   Genes: WP_019669697.1

7. Enoyl-[acyl-carrier-protein] reductase (NADH) (n-C6:0) (EAR60x), EC 2.3.1.-
   H+ + NADH + Trans-Hex-2-enoyl-[acyl-carrier protein] -> Hexanoyl-ACP (n-C6:0ACP) + NAD+  (cytosol)
   Genes: WP_019669469.1 or WP_019670112.1

8. 3-oxoacyl-[acyl-carrier-protein] synthase (n-C8:0) (3OAS80), EC 2.3.1.86
   H+ + Hexanoyl-ACP (n-C6:0ACP) + Malonyl-[acyl-carrier protein] -> 3-Oxooctanoyl-[acyl-carrier protein] + Acyl carrier protein + CO2  (cytosol)
   Genes: WP_019669249.1 or WP_019669284.1 or WP_019669698.1 or WP_019671461.1

9. 3-oxoacyl-[acyl-carrier-protein] reductase (n-C8:0) (3OAR80), EC 2.3.1.86
   3-Oxooctanoyl-[acyl-carrier protein] + H+ + NADPH <-> (R)-3-Hydroxyoctanoyl-[acyl-carrier protein] + NADP+  (cytosol)
   Genes: WP_019668274.1 or WP_019669260.1 or WP_019669410.1 or WP_019669502.1 or WP_019669771.1 or WP_019669840.1

10. 3-hydroxyacyl-[acyl-carrier-protein] dehydratase (n-C8:0) (3HAD80), EC 4.2.1.59
   (R)-3-Hydroxyoctanoyl-[acyl-carrier protein] -> H2O + Trans-Oct-2-enoyl-[acyl-carrier protein]  (cytosol)
   Genes: WP_019669697.1

11. Enoyl-[acyl-carrier-protein] reductase (NADH) (n-C8:0) (EAR80x), EC 2.3.1.-
   H+ + NADH + Trans-Oct-2-enoyl-[acyl-carrier protein] -> NAD+ + Octanoyl-ACP (n-C8:0ACP)  (cytosol)
   Genes: WP_019669469.1 or WP_019670112.1

12. 3-oxoacyl-[acyl-carrier-protein] synthase (n-C10:0) (3OAS100), EC 2.3.1.86
   H+ + Malonyl-[acyl-carrier protein] + Octanoyl-ACP (n-C8:0ACP) -> 3-Oxodecanoyl-[acyl-carrier protein] + Acyl carrier protein + CO2  (cytosol)
   Genes: WP_019669249.1 or WP_019669284.1 or WP_019669698.1 or WP_019671461.1

13. 3-oxoacyl-[acyl-carrier-protein] reductase (n-C10:0) (3OAR100), EC 2.3.1.86
   3-Oxodecanoyl-[acyl-carrier protein] + H+ + NADPH <-> (R)-3-Hydroxydecanoyl-[acyl-carrier protein] + NADP+  (cytosol)
   Genes: WP_019668274.1 or WP_019669260.1 or WP_019669410.1 or WP_019669502.1 or WP_019669771.1 or WP_019669840.1

14. 3-hydroxyacyl-[acyl-carrier-protein] dehydratase (n-C10:0) (3HAD100), EC 4.2.1.59
   (R)-3-Hydroxydecanoyl-[acyl-carrier protein] -> H2O + Trans-Dec-2-enoyl-[acyl-carrier protein]  (cytosol)
   Genes: WP_019669697.1

15. Enoyl-[acyl-carrier-protein] reductase (NADH) (n-C10:0) (EAR100x), EC 2.3.1.-
   H+ + NADH + Trans-Dec-2-enoyl-[acyl-carrier protein] -> Decanoyl-ACP (n-C10:0ACP) + NAD+  (cytosol)
   Genes: WP_019669469.1 or WP_019670112.1

16. 3-oxoacyl-[acyl-carrier-protein] synthase (n-C12:0) (3OAS120), EC 2.3.1.86
   Decanoyl-ACP (n-C10:0ACP) + H+ + Malonyl-[acyl-carrier protein] -> 3-Oxododecanoyl-[acyl-carrier protein] + Acyl carrier protein + CO2  (cytosol)
   Genes: WP_019669249.1 or WP_019669284.1 or WP_019669698.1 or WP_019671461.1

17. 3-oxoacyl-[acyl-carrier-protein] reductase (n-C12:0) (3OAR120), EC 2.3.1.86
   3-Oxododecanoyl-[acyl-carrier protein] + H+ + NADPH <-> (R)-3-Hydroxydodecanoyl-[acyl-carrier protein] + NADP+  (cytosol)
   Genes: WP_019668274.1 or WP_019669260.1 or WP_019669410.1 or WP_019669502.1 or WP_019669771.1 or WP_019669840.1

18. 3-hydroxyacyl-[acyl-carrier-protein] dehydratase (n-C12:0) (3HAD120), EC 4.2.1.59
   (R)-3-Hydroxydodecanoyl-[acyl-carrier protein] -> H2O + Trans-Dodec-2-enoyl-[acyl-carrier protein]  (cytosol)
   Genes: WP_019669697.1

19. Enoyl-[acyl-carrier-protein] reductase (NADH) (n-C12:0) (EAR120x), EC 2.3.1.-
   H+ + NADH + Trans-Dodec-2-enoyl-[acyl-carrier protein] -> Dodecanoyl-ACP (n-C12:0ACP) + NAD+  (cytosol)
   Genes: WP_019669469.1 or WP_019670112.1

20. 3-oxoacyl-[acyl-carrier-protein] synthase (n-C14:0) (3OAS140), EC 2.3.1.86
   Dodecanoyl-ACP (n-C12:0ACP) + H+ + Malonyl-[acyl-carrier protein] -> 3-Oxotetradecanoyl-[acyl-carrier protein] + Acyl carrier protein + CO2  (cytosol)
   Genes: WP_019669249.1 or WP_019669284.1 or WP_019669698.1 or WP_019671461.1

21. 3-oxoacyl-[acyl-carrier-protein] reductase (n-C14:0) (3OAR140), EC 2.3.1.86
   3-Oxotetradecanoyl-[acyl-carrier protein] + H+ + NADPH <-> (R)-3-Hydroxytetradecanoyl-[acyl-carrier protein] + NADP+  (cytosol)
   Genes: WP_019668274.1 or WP_019669260.1 or WP_019669410.1 or WP_019669502.1 or WP_019669771.1 or WP_019669840.1

22. 3-hydroxyacyl-[acyl-carrier-protein] dehydratase (n-C14:0) (3HAD140), EC 4.2.1.59
   (R)-3-Hydroxytetradecanoyl-[acyl-carrier protein] -> H2O + Trans-Tetradec-2-enoyl-[acyl-carrier protein]  (cytosol)
   Genes: WP_019669697.1

23. Enoyl-[acyl-carrier-protein] reductase (NADH) (n-C14:0) (EAR140x), EC 2.3.1.-
   H+ + NADH + Trans-Tetradec-2-enoyl-[acyl-carrier protein] -> Myristoyl-ACP (n-C14:0ACP) + NAD+  (cytosol)
   Genes: WP_019669469.1 or WP_019670112.1

24. 3-oxoacyl-[acyl-carrier-protein] synthase (n-C16:0) (3OAS160), EC 2.3.1.86
   H+ + Malonyl-[acyl-carrier protein] + Myristoyl-ACP (n-C14:0ACP) -> 3-Oxohexadecanoyl-[acyl-carrier protein] + Acyl carrier protein + CO2  (cytosol)
   Genes: WP_019669249.1 or WP_019669284.1 or WP_019669698.1 or WP_019671461.1

25. 3-oxoacyl-[acyl-carrier-protein] reductase (n-C16:0) (3OAR160), EC 2.3.1.86
   3-Oxohexadecanoyl-[acyl-carrier protein] + H+ + NADPH <-> R-3-hydroxypalmitoyl-[acyl-carrier protein] + NADP+  (cytosol)
   Genes: WP_019668274.1 or WP_019669260.1 or WP_019669410.1 or WP_019669502.1 or WP_019669771.1 or WP_019669840.1

26. 3-hydroxyacyl-[acyl-carrier-protein] dehydratase (n-C16:0) (3HAD160), EC 4.2.1.59
   R-3-hydroxypalmitoyl-[acyl-carrier protein] -> H2O + Trans-Hexadec-2-enoyl-[acyl-carrier protein]  (cytosol)
   Genes: WP_019669697.1

27. Enoyl-[acyl-carrier-protein] reductase (NADH) (n-C16:0) (EAR160x), EC 1.3.1.9
   H+ + NADH + Trans-Hexadec-2-enoyl-[acyl-carrier protein] -> NAD+ + Palmitoyl-ACP (n-C16:0ACP)  (cytosol)
   Genes: WP_019669469.1 or WP_019670112.1

28. 3-oxoacyl-[acyl-carrier-protein] synthase (n-C18:0) (3OAS180), EC 2.3.1.41
   H+ + Malonyl-[acyl-carrier protein] + Palmitoyl-ACP (n-C16:0ACP) -> 3-Oxooctadecanoyl-[acyl-carrier protein] + Acyl carrier protein + CO2  (cytosol)
   Genes: WP_019669249.1 or WP_019669284.1 or WP_019669698.1 or WP_019671461.1

29. 3-oxoacyl-[acyl-carrier-protein] reductase (n-C18:0) (3OAR180), EC 1.1.1.100
   3-Oxooctadecanoyl-[acyl-carrier protein] + H+ + NADPH <-> (R)-3-Hydroxyoctadecanoyl-[acyl-carrier protein] + NADP+  (cytosol)
   Genes: WP_019668274.1 or WP_019669260.1 or WP_019669410.1 or WP_019669502.1 or WP_019669771.1 or WP_019669840.1

30. 3-hydroxyacyl-[acyl-carrier-protein] dehydratase (n-C18:0) (3HAD180), EC 4.2.1.61
   (R)-3-Hydroxyoctadecanoyl-[acyl-carrier protein] -> H2O + Trans-octadec-2-enoyl-[acyl-carrier protein]  (cytosol)
   Genes: WP_019669697.1

31. Enoyl-[acyl-carrier-protein] reductase (NADH) (n-C18:0) (EAR180x), EC 1.3.1.9
   H+ + NADH + Trans-octadec-2-enoyl-[acyl-carrier protein] -> NAD+ + Octadecanoyl-ACP (n-C18:0ACP)  (cytosol)
   Genes: WP_019669469.1 or WP_019670112.1

32. Enoyl-[acyl-carrier-protein] reductase (NADPH) (n-C18:0) (EAR180y), EC 1.3.1.10
   H+ + NADPH + Trans-octadec-2-enoyl-[acyl-carrier protein] -> NADP+ + Octadecanoyl-ACP (n-C18:0ACP)  (cytosol)
   Genes: WP_019669469.1

33. Acyl-[acyl-carrier-protein] synthetase  (n-C14:1) (AACPS2), EC 6.2.1.20
   Acyl carrier protein + ATP + Tetradecenoate (n-C14:1) -> AMP + Diphosphate + Cis-tetradec-7-enoyl-[acyl-carrier protein] (n-C14:1)  (cytosol)

34. 3-oxoacyl-[acyl-carrier-protein] synthase (n-C16:1) (3OAS161), EC 2.3.1.41
   H+ + Malonyl-[acyl-carrier protein] + Cis-tetradec-7-enoyl-[acyl-carrier protein] (n-C14:1) -> 3-oxo-cis-palm-9-eoyl-[acyl-carrier protein] + Acyl carrier protein + CO2  (cytosol)
   Genes: WP_019669249.1 or WP_019669284.1 or WP_019669698.1 or WP_019671461.1

35. 3-oxoacyl-[acyl-carrier-protein] reductase (n-C16:1) (3OAR161), EC 1.1.1.100
   3-oxo-cis-palm-9-eoyl-[acyl-carrier protein] + H+ + NADPH -> (R)-3-hydroxy-cis-palm-9-eoyl-[acyl-carrier protein] + NADP+  (cytosol)
   Genes: WP_019668274.1 or WP_019669260.1 or WP_019669410.1 or WP_019669502.1 or WP_019669771.1 or WP_019669840.1

36. 3-hydroxyacyl-[acyl-carrier-protein] dehydratase (n-C16:1) (3HAD161), EC 4.2.1.61
   (R)-3-hydroxy-cis-palm-9-eoyl-[acyl-carrier protein] -> H2O + Trans-3-cis-9-palmitoleoyl-[acyl-carrier protein]  (cytosol)
   Genes: WP_019669697.1

37. Enoyl-[acyl-carrier-protein] reductase (NADH) (n-C16:1) (EAR161x), EC 1.3.1.9
   H+ + NADH + Trans-3-cis-9-palmitoleoyl-[acyl-carrier protein] -> Cis-hexadec-9-enoyl-[acyl-carrier protein] (n-C16:1) + NAD+  (cytosol)
   Genes: WP_019669469.1 or WP_019670112.1

38. 3-oxoacyl-[acyl-carrier-protein] synthase (n-C18:1) (3OAS181), EC 2.3.1.179
   H+ + Cis-hexadec-9-enoyl-[acyl-carrier protein] (n-C16:1) + Malonyl-[acyl-carrier protein] -> 3-oxo-cis-vacc-11-enoyl-[acyl-carrier protein] + Acyl carrier protein + CO2  (cytosol)
   Genes: WP_019669249.1 or WP_019669284.1 or WP_019671461.1

39. 3-oxoacyl-[acyl-carrier-protein] reductase (n-C18:1) (3OAR181), EC 1.1.1.100
   3-oxo-cis-vacc-11-enoyl-[acyl-carrier protein] + H+ + NADPH -> (R)-3-hydroxy-cis-vacc-11-enoyl-[acyl-carrier protein] + NADP+  (cytosol)
   Genes: WP_019668274.1 or WP_019669260.1 or WP_019669410.1 or WP_019669502.1 or WP_019669771.1 or WP_019669840.1

40. 3-hydroxyacyl-[acyl-carrier-protein] dehydratase (n-C18:1) (3HAD181), EC 4.2.1.61
   (R)-3-hydroxy-cis-vacc-11-enoyl-[acyl-carrier protein] -> H2O + Trans-3-cis-11-vacceoyl-[acyl-carrier protein]  (cytosol)
   Genes: WP_019669697.1

41. Enoyl-[acyl-carrier-protein] reductase (NADH) (n-C18:1) (EAR181x), EC 1.3.1.9
   H+ + NADH + Trans-3-cis-11-vacceoyl-[acyl-carrier protein] -> NAD+ + Cis-octadec-11-enoyl-[acyl-carrier protein] (n-C18:1)  (cytosol)
   Genes: WP_019669469.1 or WP_019670112.1

42. Enoyl-[acyl-carrier-protein] reductase (NADPH) (n-C18:1) (EAR181y), EC 1.3.1.10
   H+ + NADPH + Trans-3-cis-11-vacceoyl-[acyl-carrier protein] -> NADP+ + Cis-octadec-11-enoyl-[acyl-carrier protein] (n-C18:1)  (cytosol)
   Genes: WP_019669469.1

43. Acyl-[acyl-carrier-protein] synthetase  (n-C12:0) (AACPS7), EC 6.2.1.
   Acyl carrier protein + ATP + Dodecanoate (n-C12:0) -> AMP + Dodecanoyl-ACP (n-C12:0ACP) + Diphosphate  (cytosol)

44. Fatty-acyl-ACP hydrolase (FA120ACPHi), EC 3.1.2.21
   Dodecanoyl-ACP (n-C12:0ACP) + H2O -> Acyl carrier protein + Dodecanoate (n-C12:0) + H+  (cytosol)
   Genes: WP_019669667.1

45. Acyl-[acyl-carrier-protein] synthetase  (n-C10:0) (AACPS8), EC 6.2.1.20
   Acyl carrier protein + ATP + Decanoate (n-C10:0) -> AMP + Decanoyl-ACP (n-C10:0ACP) + Diphosphate  (cytosol)

46. Fatty-acyl-ACP hydrolase (FA100ACPHi), EC 3.1.2.21
   Decanoyl-ACP (n-C10:0ACP) + H2O -> Acyl carrier protein + Decanoate (n-C10:0) + H+  (cytosol)
   Genes: WP_019669667.1

47. Acyl-[acyl-carrier-protein] synthetase  (n-C8:0) (AACPS9), EC 6.2.1.
   Acyl carrier protein + ATP + Octanoate (n-C8:0) -> AMP + Octanoyl-ACP (n-C8:0ACP) + Diphosphate  (cytosol)

48. Fatty-acyl-ACP hydrolase (FA80ACPHi), EC 3.1.2.21
   H2O + Octanoyl-ACP (n-C8:0ACP) -> Acyl carrier protein + H+ + Octanoate (n-C8:0)  (cytosol)
   Genes: WP_019669667.1

49. Fatty-acyl-ACP hydrolase (FA161ACPHi), EC 3.1.2.14
   H2O + Cis-hexadec-9-enoyl-[acyl-carrier protein] (n-C16:1) -> Acyl carrier protein + H+ + Hexadecenoate (n-C16:1)  (cytosol)
   Genes: WP_019669667.1

50. Enoyl-[acyl-carrier-protein] reductase (NADPH) (n-C16:1) (EAR161y), EC 1.3.1.10
   H+ + NADPH + Trans-3-cis-9-palmitoleoyl-[acyl-carrier protein] -> Cis-hexadec-9-enoyl-[acyl-carrier protein] (n-C16:1) + NADP+  (cytosol)
   Genes: WP_019669469.1

51. Fatty-acyl-ACP hydrolase (FA141ACPHi), EC 3.1.2.14
   H2O + Cis-tetradec-7-enoyl-[acyl-carrier protein] (n-C14:1) -> Acyl carrier protein + H+ + Tetradecenoate (n-C14:1)  (cytosol)
   Genes: WP_019669667.1

52. Fatty-acyl-ACP hydrolase (FA160ACPHi), EC 3.1.2.14
   H2O + Palmitoyl-ACP (n-C16:0ACP) -> Acyl carrier protein + H+ + Hexadecanoate (n-C16:0)  (cytosol)
   Genes: WP_019669667.1

53. Enoyl-[acyl-carrier-protein] reductase (NADPH) (n-C16:0) (EAR160y), EC 1.3.1.10
   H+ + NADPH + Trans-Hexadec-2-enoyl-[acyl-carrier protein] -> NADP+ + Palmitoyl-ACP (n-C16:0ACP)  (cytosol)
   Genes: WP_019669469.1

54. Fatty-acyl-ACP hydrolase (FA140ACPHi), EC 3.1.2.14
   H2O + Myristoyl-ACP (n-C14:0ACP) -> Acyl carrier protein + H+ + Tetradecanoate (n-C14:0)  (cytosol)
   Genes: WP_019669667.1

55. Enoyl-[acyl-carrier-protein] reductase (NADPH) (n-C14:0) (EAR140y), EC 2.3.1.86
   H+ + NADPH + Trans-Tetradec-2-enoyl-[acyl-carrier protein] -> Myristoyl-ACP (n-C14:0ACP) + NADP+  (cytosol)
   Genes: WP_019669469.1

56. Enoyl-[acyl-carrier-protein] reductase (NADPH) (n-C12:0) (EAR120y), EC 2.3.1.86
   H+ + NADPH + Trans-Dodec-2-enoyl-[acyl-carrier protein] -> Dodecanoyl-ACP (n-C12:0ACP) + NADP+  (cytosol)
   Genes: WP_019669469.1

57. Enoyl-[acyl-carrier-protein] reductase (NADPH) (n-C10:0) (EAR100y), EC 2.3.1.86
   H+ + NADPH + Trans-Dec-2-enoyl-[acyl-carrier protein] -> Decanoyl-ACP (n-C10:0ACP) + NADP+  (cytosol)
   Genes: WP_019669469.1

58. Trans-2-decenoyl-ACP isomerase (T2DECAI)
   Trans-Dec-2-enoyl-[acyl-carrier protein] <-> Cis-dec-3-enoyl-[acyl-carrier protein] (n-C10:1)  (cytosol)

59. 3-oxoacyl-[acyl-carrier-protein] synthase (n-C12:1) (3OAS121), EC 2.3.1.41
   Cis-dec-3-enoyl-[acyl-carrier protein] (n-C10:1) + H+ + Malonyl-[acyl-carrier protein] -> 3-oxo-cis-dodec-5-enoyl-[acyl-carrier protein] + Acyl carrier protein + CO2  (cytosol)
   Genes: WP_019669249.1 or WP_019669284.1 or WP_019669698.1 or WP_019671461.1

60. 3-oxoacyl-[acyl-carrier-protein] reductase (n-C12:1) (3OAR121), EC 1.1.1.100
   3-oxo-cis-dodec-5-enoyl-[acyl-carrier protein] + H+ + NADPH -> (R)-3-hydroxy-cis-dodec-5-enoyl-[acyl-carrier protein] + NADP+  (cytosol)
   Genes: WP_019668274.1 or WP_019669260.1 or WP_019669410.1 or WP_019669502.1 or WP_019669771.1 or WP_019669840.1

61. 3-hydroxyacyl-[acyl-carrier-protein] dehydratase (n-C12:1) (3HAD121), EC 4.2.1.61
   (R)-3-hydroxy-cis-dodec-5-enoyl-[acyl-carrier protein] -> H2O + Trans-3-cis-5-dodecenoyl-[acyl-carrier protein]  (cytosol)
   Genes: WP_019669697.1

62. Enoyl-[acyl-carrier-protein] reductase (NADH) (n-C12:1) (EAR121x), EC 1.3.1.9
   H+ + NADH + Trans-3-cis-5-dodecenoyl-[acyl-carrier protein] -> Cis-dodec-5-enoyl-[acyl-carrier protein] (n-C12:1) + NAD+  (cytosol)
   Genes: WP_019669469.1 or WP_019670112.1

63. 3-oxoacyl-[acyl-carrier-protein] synthase (n-C14:1) (3OAS141), EC 2.3.1.41
   Cis-dodec-5-enoyl-[acyl-carrier protein] (n-C12:1) + H+ + Malonyl-[acyl-carrier protein] -> 3-oxo-cis-myristol-7-eoyl-[acyl-carrier protein] + Acyl carrier protein + CO2  (cytosol)
   Genes: WP_019669249.1 or WP_019669284.1 or WP_019669698.1 or WP_019671461.1

64. 3-oxoacyl-[acyl-carrier-protein] reductase (n-C14:1) (3OAR141), EC 1.1.1.100
   3-oxo-cis-myristol-7-eoyl-[acyl-carrier protein] + H+ + NADPH -> (R)-3-hydroxy-cis-myristol-7-eoyl-[acyl-carrier protein] + NADP+  (cytosol)
   Genes: WP_019668274.1 or WP_019669260.1 or WP_019669410.1 or WP_019669502.1 or WP_019669771.1 or WP_019669840.1

65. 3-hydroxyacyl-[acyl-carrier-protein] dehydratase (n-C14:1) (3HAD141), EC 4.2.1.61
   (R)-3-hydroxy-cis-myristol-7-eoyl-[acyl-carrier protein] -> H2O + Trans-3-cis-7-myristoleoyl-[acyl-carrier protein]  (cytosol)
   Genes: WP_019669697.1

66. Enoyl-[acyl-carrier-protein] reductase (NADH) (n-C14:1) (EAR141x), EC 1.3.1.9
   H+ + NADH + Trans-3-cis-7-myristoleoyl-[acyl-carrier protein] -> NAD+ + Cis-tetradec-7-enoyl-[acyl-carrier protein] (n-C14:1)  (cytosol)
   Genes: WP_019669469.1 or WP_019670112.1

67. Enoyl-[acyl-carrier-protein] reductase (NADPH) (n-C14:1) (EAR141y), EC 1.3.1.10
   H+ + NADPH + Trans-3-cis-7-myristoleoyl-[acyl-carrier protein] -> NADP+ + Cis-tetradec-7-enoyl-[acyl-carrier protein] (n-C14:1)  (cytosol)
   Genes: WP_019669469.1

68. Enoyl-[acyl-carrier-protein] reductase (NADPH) (n-C12:1) (EAR121y), EC 1.3.1.10
   H+ + NADPH + Trans-3-cis-5-dodecenoyl-[acyl-carrier protein] -> Cis-dodec-5-enoyl-[acyl-carrier protein] (n-C12:1) + NADP+  (cytosol)
   Genes: WP_019669469.1

69. Enoyl-[acyl-carrier-protein] reductase (NADPH) (n-C8:0) (EAR80y), EC 2.3.1.86
   H+ + NADPH + Trans-Oct-2-enoyl-[acyl-carrier protein] -> NADP+ + Octanoyl-ACP (n-C8:0ACP)  (cytosol)
   Genes: WP_019669469.1

70. Enoyl-[acyl-carrier-protein] reductase (NADPH) (n-C6:0) (EAR60y), EC 2.3.1.86
   H+ + NADPH + Trans-Hex-2-enoyl-[acyl-carrier protein] -> Hexanoyl-ACP (n-C6:0ACP) + NADP+  (cytosol)
   Genes: WP_019669469.1

71. Enoyl-[acyl-carrier-protein] reductase (NADPH) (n-C4:0) (EAR40y), EC 2.3.1.86
   But-2-enoyl-[acyl-carrier protein] + H+ + NADPH -> Butyryl-ACP (n-C4:0ACP) + NADP+  (cytosol)
   Genes: WP_019669469.1

72. D-alanine-D-alanine ligase (reversible) (ALAALAr), EC 6.3.2.4
   2 D-Alanine + ATP <-> ADP + D-Alanyl-D-alanine + H+ + Phosphate  (cytosol)
   Genes: WP_019671363.1

73. UDP-N-acetylmuramoyl-L-alanyl-D-glutamyl-meso-2,6-diaminopimeloyl-D-alanyl-D-alanine synthetase (UGMDDS), EC 6.3.2.10
   D-Alanyl-D-alanine + ATP + UDP-N-acetylmuramoyl-L-alanyl-D-gamma-glutamyl-meso-2,6-diaminopimelate -> ADP + H+ + Phosphate + UDP-N-acetylmuramoyl-L-alanyl-D-glutamyl-meso-2,6-diaminopimeloyl-D-alanyl-D-alanine  (cytosol)
   Genes: WP_019668155.1

74. Phospho-N-acetylmuramoyl-pentapeptide-transferase (meso-2,6-diaminopimelate) (PAPPT3), EC 2.7.8.13
   Undecaprenyl phosphate + UDP-N-acetylmuramoyl-L-alanyl-D-glutamyl-meso-2,6-diaminopimeloyl-D-alanyl-D-alanine -> Undecaprenyl-diphospho-N-acetylmuramoyl-L-alanyl-D-glutamyl-meso-2,6-diaminopimeloyl-D-alanyl-D-alanine + UMP  (cytosol)
   Genes: WP_019671047.1

75. UDP-N-acetylglucosamine-N-acetylmuramyl-(pentapeptide)pyrophosphoryl-undecaprenol N-acetylglucosamine transferase (UAGPT3), EC 2.4.1.227
   UDP-N-acetyl-D-glucosamine + Undecaprenyl-diphospho-N-acetylmuramoyl-L-alanyl-D-glutamyl-meso-2,6-diaminopimeloyl-D-alanyl-D-alanine -> H+ + Undecaprenyl-diphospho-N-acetylmuramoyl-(N-acetylglucosamine)-L-ala-D-glu-meso-2,6-diaminopimeloyl-D-ala-D-ala + UDP  (cytosol)
   Genes: WP_019671044.1

76. Fatty-acid-CoA ligase (decanoate transport via vectoral Co-A coupling) (FACOAL100t2pp)
   ATP [cytosol] + CoA [cytosol] + Decanoate (n-C10:0) [periplasm] + H+ [periplasm] -> AMP [cytosol] + Decanoyl-CoA (n-C10:0CoA) [cytosol] + H+ [cytosol] + Diphosphate [cytosol]
   Genes: WP_019668705.1 or WP_019670855.1

77. Fatty-acid-CoA ligase (dodecanoate transport via vectoral Co-A coupling) (FACOAL120t2pp)
   ATP [cytosol] + CoA [cytosol] + Dodecanoate (n-C12:0) [periplasm] + H+ [periplasm] -> AMP [cytosol] + Dodecanoyl-CoA (n-C12:0CoA) [cytosol] + H+ [cytosol] + Diphosphate [cytosol]
   Genes: WP_019668705.1 or WP_019670855.1

78. Fatty-acid-CoA ligase (tetradecanoate transport via vectoral Co-A coupling) (FACOAL140t2pp)
   ATP [cytosol] + CoA [cytosol] + H+ [periplasm] + Tetradecanoate (n-C14:0) [periplasm] -> AMP [cytosol] + H+ [cytosol] + Diphosphate [cytosol] + Tetradecanoyl-CoA (n-C14:0CoA) [cytosol]
   Genes: WP_019668705.1 or WP_019670855.1

79. Fatty-acid-CoA thioesterase (tetradecanoate) (FACOAE140), EC 3.1.2.2
   H2O + Tetradecanoyl-CoA (n-C14:0CoA) -> CoA + H+ + Tetradecanoate (n-C14:0)  (cytosol)
   Genes: WP_019670937.1

80. Fatty-acid-CoA ligase (tetradecenoate transport via vectoral Co-A coupling) (FACOAL141t2pp)
   ATP [cytosol] + CoA [cytosol] + H+ [periplasm] + Tetradecenoate (n-C14:1) [periplasm] -> AMP [cytosol] + H+ [cytosol] + Diphosphate [cytosol] + Tetradecenoyl-CoA (n-C14:1CoA) [cytosol]
   Genes: WP_019668705.1

81. Fatty-acid-CoA ligase (hexadecanoate transport via vectoral Co-A coupling) (FACOAL160t2pp)
   ATP [cytosol] + CoA [cytosol] + H+ [periplasm] + Hexadecanoate (n-C16:0) [periplasm] -> AMP [cytosol] + H+ [cytosol] + Palmitoyl-CoA (n-C16:0CoA) [cytosol] + Diphosphate [cytosol]
   Genes: WP_019668705.1 or WP_019670855.1

82. Fatty-acid-CoA thioesterase (hexadecanoate) (FACOAE160), EC 3.1.2.22
   H2O + Palmitoyl-CoA (n-C16:0CoA) -> CoA + H+ + Hexadecanoate (n-C16:0)  (cytosol)
   Genes: WP_019670937.1

83. Fatty-acid-CoA ligase (hexadecenoate transport via vectoral Co-A coupling) (FACOAL161t2pp)
   ATP [cytosol] + CoA [cytosol] + H+ [periplasm] + Hexadecenoate (n-C16:1) [periplasm] -> AMP [cytosol] + H+ [cytosol] + Hexadecenoyl-CoA (n-C16:1CoA) [cytosol] + Diphosphate [cytosol]
   Genes: WP_019668705.1

84. Fatty-acid-CoA thioesterase (hexadecenoate) (FACOAE161)
   H2O + Hexadecenoyl-CoA (n-C16:1CoA) -> CoA + H+ + Hexadecenoate (n-C16:1)  (cytosol)
   Genes: WP_019670937.1

85. Fatty-acid-CoA ligase (octadecanoate transport via vectoral Co-A coupling) (FACOAL180t2pp)
   ATP [cytosol] + CoA [cytosol] + H+ [periplasm] + Octadecanoate (n-C18:0) [periplasm] -> AMP [cytosol] + H+ [cytosol] + Diphosphate [cytosol] + Stearoyl-CoA (n-C18:0CoA) [cytosol]
   Genes: WP_019668705.1

86. Fatty-acid-CoA ligase (octadecenoate transport via vectoral Co-A coupling) (FACOAL181t2pp)
   ATP [cytosol] + CoA [cytosol] + H+ [periplasm] + Octadecenoate (n-C18:1) [periplasm] -> AMP [cytosol] + H+ [cytosol] + Octadecenoyl-CoA (n-C18:1CoA) [cytosol] + Diphosphate [cytosol]
   Genes: WP_019668705.1

87. Fatty-acid-CoA ligase (hexanoate transport via vectoral Co-A coupling) (FACOAL60t2pp)
   ATP [cytosol] + CoA [cytosol] + H+ [periplasm] + Hexanoate (n-C6:0) [periplasm] -> AMP [cytosol] + H+ [cytosol] + Hexanoyl-CoA (n-C6:0CoA) [cytosol] + Diphosphate [cytosol]
   Genes: WP_019668705.1 or WP_019670855.1

88. Fatty-acid-CoA thioesterase (hexanoate) (FACOAE60)
   H2O + Hexanoyl-CoA (n-C6:0CoA) -> CoA + H+ + Hexanoate (n-C6:0)  (cytosol)

89. Fatty-acid-CoA ligase (octanoate transport via vectoral Co-A coupling) (FACOAL80t2pp)
   ATP [cytosol] + CoA [cytosol] + H+ [periplasm] + Octanoate (n-C8:0) [periplasm] -> AMP [cytosol] + H+ [cytosol] + Octanoyl-CoA (n-C8:0CoA) [cytosol] + Diphosphate [cytosol]
   Genes: WP_019668705.1 or WP_019670855.1

90. Glucosamine-1-phosphate N-acetyltransferase (G1PACT), EC 2.3.1.157
   Acetyl-CoA + D-Glucosamine 1-phosphate -> N-Acetyl-D-glucosamine 1-phosphate + CoA + H+  (cytosol)
   Genes: WP_019668719.1

91. UDP-N-acetylglucosamine diphosphorylase (UAGDP), EC 2.7.7.23
   N-Acetyl-D-glucosamine 1-phosphate + H+ + UTP -> Diphosphate + UDP-N-acetyl-D-glucosamine  (cytosol)
   Genes: WP_019668719.1

92. UDP-N-acetylglucosamine 1-carboxyvinyltransferase (UAGCVT), EC 2.5.1.7
   Phosphoenolpyruvate + UDP-N-acetyl-D-glucosamine -> Phosphate + UDP-N-acetyl-3-O-(1-carboxyvinyl)-D-glucosamine  (cytosol)
   Genes: WP_019671531.1

93. UDP-N-acetylenolpyruvoylglucosamine reductase (UAPGR), EC 1.3.1.98
   H+ + NADPH + UDP-N-acetyl-3-O-(1-carboxyvinyl)-D-glucosamine -> NADP+ + UDP-N-acetylmuramate  (cytosol)
   Genes: WP_019671341.1

94. UDP-N-acetylmuramoyl-L-alanine synthetase (UAMAS), EC 6.3.2.8
   L-Alanine + ATP + UDP-N-acetylmuramate -> ADP + H+ + Phosphate + UDP-N-acetylmuramoyl-L-alanine  (cytosol)
   Genes: WP_019668188.1 or WP_019671043.1

95. UDP-N-acetylmuramoyl-L-alanyl-D-glutamate synthetase (UAMAGS), EC 6.3.2.9
   ATP + D-Glutamate + UDP-N-acetylmuramoyl-L-alanine -> ADP + H+ + Phosphate + UDP-N-acetylmuramoyl-L-alanyl-D-glutamate  (cytosol)
   Genes: WP_019671046.1

96. UDP-N-acetylmuramoyl-L-alanyl-D-glutamyl-meso-2,6-diaminopimelate synthetase (UAAGDS), EC 6.3.2.13
   Meso-2,6-Diaminoheptanedioate + ATP + UDP-N-acetylmuramoyl-L-alanyl-D-glutamate -> ADP + H+ + Phosphate + UDP-N-acetylmuramoyl-L-alanyl-D-gamma-glutamyl-meso-2,6-diaminopimelate  (cytosol)
   Genes: WP_019671048.1

97. Alpha-D-glucose cytidylyltransferase (G1PCTYT), EC 2.7.7.33
   CTP + D-Glucose 1-phosphate + H+ <-> Diphosphate + CDP-glucose  (cytosol)

98. CDP glucose 4 6 dehydratase (CDPGLC46DH), EC 4.2.1.45
   CDP-glucose -> H2O + CDP-4-dehydro-6-deoxy-D-glucose  (cytosol)

99. CDP 4 dehydro 6 deoxyglucose reductase (CDP4D6DGLCRx)
   H+ + NADH + CDP-4-dehydro-6-deoxy-D-glucose -> H2O + NAD+ + CDP-4-dehydro-3-6-dideoxy-D-glucose  (cytosol)

100. CDP abequose synthase (CDPABEQS)
   H+ + NADH + CDP-4-dehydro-3-6-dideoxy-D-glucose -> NAD+ + CDP-abequose  (cytosol)

101. Abequosyl transferase (UDCPAT)
   CDP-abequose + Undecaprenyl diphosphate galactose-rhamnose-mannose -> CDP + H+ + Undecaprenyl diphosphate galactose-rhamnose-mannose-abequose  (cytosol)

102. O-antigen Acetyl-Transferase (OACT)
   Acetyl-CoA + Undecaprenyl diphosphate galactose-rhamnose-mannose-abequose -> CoA + Undecaprenyl diphosphate galactose-rhamnose-mannose-abequose-acetyl  (cytosol)

103. Glucose-1-phosphate thymidylyltransferase (G1PTT), EC 2.7.7.24
   DTTP + D-Glucose 1-phosphate + H+ -> DTDPglucose + Diphosphate  (cytosol)
   Genes: WP_019670891.1 or WP_019671571.1

104. DTDPglucose 4,6-dehydratase (TDPGDH), EC 4.2.1.46
   DTDPglucose -> DTDP-4-dehydro-6-deoxy-D-glucose + H2O  (cytosol)
   Genes: WP_019670890.1 or WP_026348673.1

105. DTDP-4-dehydrorhamnose 3,5-epimerase (TDPDRE), EC 5.1.3.13
   DTDP-4-dehydro-6-deoxy-D-glucose -> DTDP-4-dehydro-6-deoxy-L-mannose  (cytosol)
   Genes: WP_019670892.1

106. DTDP-4-dehydrorhamnose reductase (TDPDRR), EC 1.1.1.133
   DTDP-4-dehydro-6-deoxy-L-mannose + H+ + NADPH -> DTDP-L-rhamnose + NADP+  (cytosol)
   Genes: WP_019670893.1

107. Rhamnosyl transferase (UDCPRT)
   DTDP-L-rhamnose + Undecaprenyl diphosphate galactose -> DTDP + H+ + Undecaprenyl diphosphate galactose-rhamnose  (cytosol)

108. Mannosyl transferase (UDCPMT)
   GDP-D-mannose + Undecaprenyl diphosphate galactose-rhamnose -> GDP + H+ + Undecaprenyl diphosphate galactose-rhamnose-mannose  (cytosol)

109. Glutamine-fructose-6-phosphate transaminase (GF6PTA), EC 2.6.1.16
   D-Fructose 6-phosphate + L-Glutamine -> D-Glucosamine 6-phosphate + L-Glutamate  (cytosol)
   Genes: WP_019669157.1

110. Phosphoglucosamine mutase (PGAMT), EC 5.4.2.10
   D-Glucosamine 1-phosphate <-> D-Glucosamine 6-phosphate  (cytosol)

111. Glutamate racemase (GLUR), EC 5.1.1.3
   D-Glutamate <-> L-Glutamate  (cytosol)
   Genes: WP_019671112.1

112. Undecaprenyl-diphosphatase (UDCPDP)
   H2O + Undecaprenyl diphosphate -> H+ + Phosphate + Undecaprenyl phosphate  (cytosol)
   Genes: WP_019669102.1

113. Undecaprenol-phosphate galactosephosphotransferase (UDCPGT)
   2 H+ + Undecaprenyl phosphate + UDPgalactose -> UMP + Undecaprenyl diphosphate galactose  (cytosol)

114. Undecaprenyl phosphate 4-amino-4-deoxy L-arabinose synthase (UPLA4NT)
   Undecaprenyl phosphate + Uridine 5''-diphospho-{beta}-4-deoxy-4-amino-L-arabinose -> Undecaprenyl phosphate-4-amino-4-deoxy-L-arabinose + UDP  (cytosol)
   Genes: WP_019668716.1 or WP_019670263.1

115. Undecaprenyl-diphosphatase (periplasm) (UDCPDPex)
   H2O + Undecaprenyl diphosphate -> H+ + Phosphate + Undecaprenyl phosphate  (extracellular space)
   Genes: WP_019669102.1

116. UDPglucose 6-dehydrogenase (UDPGD), EC 1.1.1.22
   H2O + 2 NAD+ + UDPglucose -> 3 H+ + 2 NADH + UDP-D-glucuronate  (cytosol)
   Genes: WP_019671469.1

117. GDP-mannose phyrophosphatase (GDPMNP), EC 3.6.1.21
   GDP-D-mannose + H2O -> GMP + 2 H+ + D-Mannose 1-phosphate  (cytosol)
   Genes: WP_019668659.1

118. Mannose-1-phosphate guanylyltransferase (GDP) (MAN1PT2), EC 2.7.7.22
   GDP + H+ + D-Mannose 1-phosphate -> GDP-D-mannose + Phosphate  (cytosol)
   Genes: WP_019668165.1